Organism: Acinetobacter apis. Proteins placed by automatic annotation (unreviewed entries).

Sub-pathway: L-cysteine from L-serine
Step 2 of 2: cysteine synthase (EC 2.5.1.47). Genes: SAMN05444584_1216 (A0A217EFJ4), SAMN05444584_1903 (A0A217EHT9)
  O-acetyl-L-serine + hydrogen sulfide = L-cysteine + acetate [RHEA:14829]

Pathway: L-cysteine biosynthesis (amino-acid biosynthesis) in Acinetobacter apis.
